Riboflavin biosynthesis in Simplicispira suum

Class: Cofactor biosynthesis. Proteins placed by automatic annotation (unreviewed entries).

Sub-pathway: 2-hydroxy-3-oxobutyl phosphate from D-ribulose 5-phosphate
Step 1 of 1: 3,4-dihydroxy-2-butanone-4-phosphate synthase (EC 4.1.99.12). Genes: ribB (C6571_12655, A0A2S0N1J9)
  D-ribulose 5-phosphate = (2S)-2-hydroxy-3-oxobutyl phosphate + formate + H(+) [RHEA:18457]

Sub-pathway: 5-amino-6-(D-ribitylamino)uracil from GTP
Step 2 of 4: diaminohydroxyphosphoribosylaminopyrimidine deaminase (EC 3.5.4.26); 5-amino-6-(5-phosphoribosylamino)uracil reductase (EC 1.1.1.193). Genes: ribD (C6571_13210, A0A2S0N2C1)
  2,5-diamino-6-hydroxy-4-(5-phosphoribosylamino)-pyrimidine + H2O + H(+) = 5-amino-6-(5-phospho-D-ribosylamino)uracil + NH4(+) [RHEA:21868]
  5-amino-6-(5-phospho-D-ribitylamino)uracil + NADP(+) = 5-amino-6-(5-phospho-D-ribosylamino)uracil + NADPH + H(+) [RHEA:17845]

Sub-pathway: riboflavin from 2-hydroxy-3-oxobutyl phosphate and 5-amino-6-(D-ribitylamino)uracil
Step 1 of 2: 6,7-dimethyl-8-ribityllumazine synthase (EC 2.5.1.78). Genes: ribH (C6571_12650, A0A2S0N1J0)
  (2S)-2-hydroxy-3-oxobutyl phosphate + 5-amino-6-(D-ribitylamino)uracil = 6,7-dimethyl-8-(1-D-ribityl)lumazine + phosphate + 2 H2O + H(+) [RHEA:26152]
